Entner-Doudoroff pathway in Halorubrum lacusprofundi ATCC 49239

Genome GCF_000022205.1 (Euryarchaeota); 1 of 1 orthologous groups present.

- Eda, 2-keto-3-deoxy-6-phosphogluconate aldolase (COG0800; EC 4.1.2.14): HLAC_RS00765 (WP_012659399.1, 214 aa), HLAC_RS14140 (WP_012659236.1, 212 aa)
  2-dehydro-3-deoxy-6-phospho-D-gluconate = D-glyceraldehyde 3-phosphate + pyruvate
